Coenzyme A biosynthesis in Acetobacter orientalis

Class: Cofactor biosynthesis. Proteins placed by automatic annotation (unreviewed entries).

Sub-pathway: CoA from (R)-pantothenate
Step 1 of 5: pantothenate kinase (EC 2.7.1.33). Genes: coaX (Abor_006_185, A0A252BAL8)
  (R)-pantothenate + ATP = (R)-4'-phosphopantothenate + ADP + H(+) [RHEA:16373]
Step 3 of 5: phosphopantothenoylcysteine decarboxylase (EC 4.1.1.36); phosphopantothenate--cysteine ligase (CTP) (EC 6.3.2.5). Genes: coaBC (Abor_024_231, A0A0D6NL30)
  N-[(R)-4-phosphopantothenoyl]-L-cysteine + H(+) = (R)-4'-phosphopantetheine + CO2 [RHEA:16793]
  (R)-4'-phosphopantothenate + L-cysteine + CTP = N-[(R)-4-phosphopantothenoyl]-L-cysteine + CMP + diphosphate + H(+) [RHEA:19397]
Step 4 of 5: pantetheine-phosphate adenylyltransferase (EC 2.7.7.3). Genes: coaD (Abor_065_019, A0A252A029)
  (R)-4'-phosphopantetheine + ATP + H(+) = 3'-dephospho-CoA + diphosphate [RHEA:19801]
Step 5 of 5: dephospho-CoA kinase (EC 2.7.1.24). Genes: coaE (Abor_014_204, A0A0D6NJ13)
  3'-dephospho-CoA + ATP = ADP + CoA + H(+) [RHEA:18245]
